Biotin biosynthesis in Marinobacter daqiaonensis

Class: Cofactor biosynthesis. Proteins placed by automatic annotation (unreviewed entries).

Sub-pathway: 7,8-diaminononanoate from 8-amino-7-oxononanoate (SAM route)
Step 1 of 1: adenosylmethionine--8-amino-7-oxononanoate transaminase (EC 2.6.1.62). Genes: bioA (SAMN05216203_1364, A0A1I6HNA6)
  (8S)-8-amino-7-oxononanoate + S-adenosyl-L-methionine = S-adenosyl-4-methylsulfanyl-2-oxobutanoate + (7R,8S)-7,8-diammoniononanoate [RHEA:16861]

Sub-pathway: biotin from 7,8-diaminononanoate
Step 1 of 2: dethiobiotin synthase (EC 6.3.3.3). Genes: bioD (SAMN05216203_1118, A0A1I6HCZ6)
  (7R,8S)-7,8-diammoniononanoate + CO2 + ATP = (4R,5S)-dethiobiotin + ADP + phosphate + 3 H(+) [RHEA:15805]
Step 2 of 2: biotin synthase (EC 2.8.1.6). Genes: bioB (SAMN05216203_1120, A0A1I6HCV8)
  (4R,5S)-dethiobiotin + (sulfur carrier)-SH + 2 reduced [2Fe-2S]-[ferredoxin] + 2 S-adenosyl-L-methionine = (sulfur carrier)-H + biotin + 2 5'-deoxyadenosine + 2 L-methionine + 2 oxidized [2Fe-2S]-[ferredoxin] [RHEA:22060]

Not placed at a step:
Member: 8-amino-7-oxononanoate synthase (EC 2.3.1.47). Genes: bioF (SAMN05216203_1119, A0A1I6HD89)
  6-carboxyhexanoyl-[ACP] + L-alanine + H(+) = (8S)-8-amino-7-oxononanoate + holo-[ACP] + CO2 [RHEA:42288]
